# Bacterial secretion system - Desulfovibrio aminophilus
KEGG pathway dami03070
Organism: Desulfovibrio aminophilus (Prokaryotes > Bacteria > Thermodesulfobacteriota > Desulfovibrio)
Genes are placed on KEGG's reference pathway by orthology. The organism may not use every step.
Only part of this genome's gene assignments is listed here.
Class: Environmental Information Processing > Membrane transport

Genes
* secG (ACEB74_02620): preprotein translocase subunit SecG [K03075]
